Pyrimidine catabolism in Coprobacillus sp 29 1
Subsystem of AGORA2 Coprobacillus sp 29 1, a genome-scale metabolic model of Coprobacillus sp 29 1, version 2.01. It holds 8 reactions and 6 genes.

1. dCMP deaminase irreversible (DCMPDAi)
   dCMP + H2O + H+ => dUMP + Ammonium  (cytosol)
   Genes: 469596.3.peg.2554

2. Deoxycytidine Deaminase (DCYTD), EC 3.5.4.5
   Deoxycytidine + H2O + H+ => Deoxyuridine + Ammonium  (cytosol)
   Genes: 469596.3.peg.874

3. NAD dependent dihydoorotic acid dehydrogenase (DHORDnad)
   (S)-dihydroorotate + NAD+ => H+ + NADH + Orotate  (cytosol)
   Genes: 469596.3.2721_11.peg or 469596.3.2722_10.peg

4. DUTP Diphosphatase (DUTPDP), EC 3.6.1.-, 3.6.1.23, 3.6.1.9
   dUTP + H2O => dUMP + H+ + Diphosphate  (cytosol)
   Genes: 469596.3.peg.2186

5. 5-Nucleotidase (dTMP) (NTD5), EC 3.1.3.35, 3.1.3.5, 3.1.3.89
   dTMP + H2O => phosphate + Thymidine  (cytosol)

6. Cytidine Deaminase (CYTD), EC 3.5.4.5
   Cytidine + H2O + H+ => Ammonium + Uridine  (cytosol)
   Genes: 469596.3.peg.874

7. Pyrimidine-Nucleoside Phosphorylase (Uracil) (PYNP2r), EC 2.4.2.2, 2.4.2.3
   phosphate + Uridine <=> alpha-D-Ribose 1-phosphate + uracil  (cytosol)
   Genes: 469596.3.peg.280

8. pyrimidine nucleoside phosphorylase cytosine (PYNP1r), EC 2.4.2.2
   cytosine + alpha-D-Ribose 1-phosphate <=> Cytidine + phosphate  (cytosol)
   Genes: 469596.3.peg.280